A KEGG organism pathway
Organism: Haliaeetus albicilla (white-tailed eagle) (Eukaryotes > Animals > Birds > Accipitriformes)
Projected from a reference pathway through KEGG orthologs, so not all of it need apply to this organism.

Interactions and regulation (reference wiring, genes placed by orthology)
RAB5A/RAB5C binds PIK3C3.
The complex of DYNC1H1 group (DYNC1H1, DYNC2H1, DYNC1I1, DYNC1I2, DYNC1LI1, DYNC1LI2, DYNC2LI1, DYNLL1, DYNLL2, DYNLRB1, DYNLRB2, DYNLT1, DYNLT3, 104324851 [DYNLL]) + DCTN1 group (DCTN1, DCTN3, DCTN4, DCTN5, DCTN6, ACTR1A, ACTR10) binds the complex of 104321790 [TUBA] group (104321790 [TUBA], 104317313 [TUBA], 104312157 [TUBA], 104318481 [TUBA], 104318594 [TUBA]) + TUBB1 group (TUBB1, TUBB4B, TUBB6, TUBB).
RAB7A/RAB7B binds FYCO1.
FYCO1 binds KIF5B group (KIF5B, KIF5C, KLC1, 104315226 [KLC]).
KIF5B group binds the complex of 104321790 [TUBA] group + TUBB1 group.
ARL8A/ARL8B/104312496 [ARL8] binds PLEKHM2.
PLEKHM2 activates KIF5B group.
PLEKHM2 inhibits RAB9A/RAB9B.
RAB9A/RAB9B indirectly activates M6PR.
RAB9A/RAB9B binds GCC2.
PFN4/PFN2 indirectly activates ACTB/ACTG1/104312470 [ACTB_G1].
RALA activates the complex of EXOC2 + EXOC5.
CDC42 indirectly activates NOD1 and PAK1/PAK3.
PAK1/PAK3 activates MYO6 and RAF1 by phosphorylation.
MYO6 indirectly activates PIK3CA group (PIK3CA, PIK3CD, PIK3CB, PIK3CG, PIK3C2A, PIK3C2G).
PIK3CA group is linked to CYTH1/CYTH4/CYTH3 via Phosphatidylinositol-3,4,5-trisphosphate.
PIK3CA group is linked to SNX9 via 1-Phosphatidyl-1D-myo-inositol 3,4-bisphosphate.
SNX9 indirectly activates DNM2.
CYTH1/CYTH4/CYTH3 activates ARF6.
ARF6 activates ARF1.
ARF1 activates the complex of WASF3 + NCKAP1 + CYFIP2.
The complex of WASF3 + NCKAP1 + CYFIP2 activates ACTR2 group (ACTR2, ACTR3, ACTR3B, ARPC5, ARPC3, ARPC1A, ARPC2, 104324415 [ARPC1A_B]).
ACTR2 group activates ACTB/ACTG1/104312470 [ACTB_G1].
RAF1 activates MAP2K1/MAP2K2 by phosphorylation.
MAP2K1/MAP2K2 activates MAPK1 by phosphorylation.
MAPK1 activates JUN.
JUN induces expression of 104319689 [IL1B], IL6 and 104319271 [IL8] group (104319271 [IL8], 104319272 [IL8], 104324955 [IL8], 104324136 [IL8]).
NOD1 activates RIPK2/104312500 [RIPK2].
RIPK2/104312500 [RIPK2] indirectly activates NFKB1.
NFKB1 induces expression of 104319689 [IL1B], IL6 and 104319271 [IL8] group.
RHOG activates ELMO2.
RHOA activates ROCK2.
RHOA indirectly activates NOD1.
ROCK2 activates FHOD1 and MYL2 group (MYL2, MYL9, MYL10, 104312675 [MYL12], 104310657 [MYL12]) by phosphorylation.
RAC1 indirectly activates NOD1 and PAK1/PAK3.
RAC1 activates the complex of WASF3 + NCKAP1 + CYFIP2.
HSP90AA1/HSP90B1/104324659 [HSP90A] activates RIPK2/104312500 [RIPK2].
CSE1L activates KPNA1/KPNA3/KPNA4.
KPNA1/KPNA3/KPNA4 activates NFKB1.
The complex of LY96 + TLR4 activates the complex of MYD88 + TIRAP.
The complex of MYD88 + TIRAP activates IRAK4.
IRAK4 activates TRAF6.
TRAF6 activates TAB1/TAB2/TAB3.
TAB1/TAB2/TAB3 activates the complex of IKBKB + CHUK, MAP2K3/MAP2K6 and MAP2K4 by phosphorylation.
The complex of IKBKB + CHUK phosphorylates NFKBIA.
NFKBIA dissociates from NFKB1.
MAP2K4 activates MAPK10/MAPK8/MAPK9 by phosphorylation.
MAPK10/MAPK8/MAPK9 activates JUN by phosphorylation.
MAP2K3/MAP2K6 activates MAPK1 and MAPK11 group (MAPK11, MAPK12, MAPK14, MAPK13) by phosphorylation.
MAPK11 group activates JUN.
The complex of MYD88 + TIRAP activates IRAK4.
The complex of SKP1 + FBXO22 activates NFKBIA by ubiquitination.
TLR5 activates MYD88.
MYD88 activates IRAK4.
HRAS activates RAF1.
CTNNB1 activates TCF7L2/LEF1.
TNFRSF1A activates the complex of TRADD + TRAF2 + RIPK1 + BIRC2.
The complex of TRADD + TRAF2 + RIPK1 + BIRC2 activates TAB1/TAB2/TAB3 and FADD.
FADD activates CASP8/104322668 [CASP8].
CASP8/104322668 [CASP8] activates CASP3 and CASP7/104320796 [CASP7].
GAPDH activates the complex of TRADD + TRAF2 + RIPK1 + BIRC2.
RHOH indirectly activates AKT1/AKT3/104323731 [AKT].
AKT1/AKT3/104323731 [AKT] indirectly inhibits CASP3.
TRAF6 indirectly activates BAK1.
BAK1 indirectly activates CYCS/104311940 [CYC].
AKT1/AKT3/104323731 [AKT] indirectly inhibits 104319279 [CASP1].
104319279 [CASP1] indirectly activates 104319279 [CASP1].
104319279 [CASP1] activates IL18 and 104319689 [IL1B].
RAC1 indirectly activates 104319279 [CASP1].
104319279 [CASP1] indirectly activates 104319279 [CASP1].

Genes
PTPRC (104323781): receptor-type tyrosine-protein phosphatase C isoform X1 [K06478; EC 3.1.3.48]
RAB5A (104312326): ras-related protein Rab-5A [K07887]
RAB5C (104317167): ras-related protein Rab-5C [K07889]
PIK3C3 (104310919): phosphatidylinositol 3-kinase catalytic subunit type 3 isoform X1 [K00914; EC 2.7.1.137]
RAB7A (104312023): ras-related protein Rab-7a isoform X1 [K07897; EC 3.6.5.2]
RAB7B (104317213): ras-related protein Rab-7b [K07898]
PLEKHM1 (104321033): pleckstrin homology domain-containing family M member 1 [K23282]
VPS11 (104321404): vacuolar protein sorting-associated protein 11 homolog [K20179]
VPS18 (104316599): vacuolar protein sorting-associated protein 18 homolog [K20181]
VPS33A (104325883): vacuolar protein sorting-associated protein 33A [K20182]
VPS39 (104313743): vam6/Vps39-like protein [K20183]
VPS41 (104315743): vacuolar protein sorting-associated protein 41 homolog isoform X1 [K20184]
DYNC1H1 (104318184): LOW QUALITY PROTEIN: cytoplasmic dynein 1 heavy chain 1 [K10413]
DYNC2H1 (104319046): cytoplasmic dynein 2 heavy chain 1 [K10414]
DYNC1I1 (104314494): cytoplasmic dynein 1 intermediate chain 1 [K10415]
DYNC1I2 (104323530): cytoplasmic dynein 1 intermediate chain 2 [K10415]
DYNC1LI1 (104313994): cytoplasmic dynein 1 light intermediate chain 1 [K10416]
DYNC1LI2 (104323345): cytoplasmic dynein 1 light intermediate chain 2 [K10416]
DYNC2LI1 (104315530): LOW QUALITY PROTEIN: cytoplasmic dynein 2 light intermediate chain 1 [K10417]
DYNLL1 (104312886): dynein light chain 1, cytoplasmic [K10418]
104324851: dynein light chain 1, cytoplasmic-like [K10418]
DYNLL2 (104321968): dynein light chain 2, cytoplasmic [K10418]
DYNLRB1 (104312773): dynein light chain roadblock-type 1 [K10419]
DYNLRB2 (104313445): dynein light chain roadblock-type 2 [K10419]
DYNLT1 (104318206): dynein light chain Tctex-type 1 [K10420]
DYNLT3 (104311982): dynein light chain Tctex-type 3 [K10420]
DCTN1 (104318003): LOW QUALITY PROTEIN: dynactin subunit 1 [K04648]
DCTN3 (104319725): dynactin subunit 3 [K10425]
DCTN4 (104314359): LOW QUALITY PROTEIN: dynactin subunit 4 [K10426]
DCTN5 (104312710): dynactin subunit 5 isoform X1 [K10427]
DCTN6 (104310666): dynactin subunit 6 [K10428]
ACTR1A (104311553): alpha-centractin [K16575]
ACTR10 (104320613): actin-related protein 10 [K16576]
104321790: tubulin alpha-4 chain [K07374]
104317313: tubulin alpha-1B chain-like [K07374]
104312157: tubulin alpha-3 chain [K07374]
104318481: LOW QUALITY PROTEIN: tubulin alpha-1A chain-like [K07374]
104318594: tubulin alpha-8 chain [K07374]
TUBB1 (104319826): tubulin beta-6 chain [K07375]
TUBB4B (104320448): tubulin beta chain [K07375]
TUBB6 (104322045): tubulin beta-6 chain [K07375]
TUBB (104311158): tubulin beta chain [K07375]
FYCO1 (104318057): FYVE and coiled-coil domain-containing protein 1 isoform X1 [K21954]
104312496: ADP-ribosylation factor-like protein 8B [K07955]
ARL8A (104317078): ADP-ribosylation factor-like protein 8A [K07955]
ARL8B (104318764): ADP-ribosylation factor-like protein 8B [K07955]
PLEKHM2 (104320269): LOW QUALITY PROTEIN: pleckstrin homology domain-containing family M member 2 [K15348]
KIF5B (104310711): kinesin-1 heavy chain [K10396; EC 5.6.1.3]
KIF5C (104317008): kinesin heavy chain isoform 5C [K10396; EC 5.6.1.3]
104315226: LOW QUALITY PROTEIN: kinesin light chain 1-like [K10407]
KLC1 (104325897): kinesin light chain 1 isoform X1 [K10407]
ACBD3 (104321950): Golgi resident protein GCP60 isoform X1 [K23935]
RHOA (104317542): transforming protein RhoA [K04513]
M6PR (104318021): cation-dependent mannose-6-phosphate receptor [K10089]
RAB9A (104322434): ras-related protein Rab-9A [K07899]
RAB9B (104313884): ras-related protein Rab-9B [K07900]
GCC2 (104315729): GRIP and coiled-coil domain-containing protein 2 [K20282]
PFN4 (104324449): profilin-4 [K05759]
PFN2 (104318655): profilin-2 [K05759]
EXOC7 (104317743): exocyst complex component 7 [K07195]
EXOC5 (104324026): exocyst complex component 5 [K19984]
EXOC2 (104323310): exocyst complex component 2 [K17637]
RALA (104312768): ras-related protein Ral-A isoform X1 [K07834]
104312470: actin, cytoplasmic type 5 [K05692]
ACTB (104324128): actin, cytoplasmic 2-like [K05692]
ACTG1 (104324189): LOW QUALITY PROTEIN: actin, muscle-like [K05692]
ANXA2 (104311017): annexin A2 [K17092]
RHOJ (104324732): rho-related GTP-binding protein RhoJ [K07864]
RHOG (104313622): rho-related GTP-binding protein RhoG isoform X1 [K07863]
ELMO2 (104319610): engulfment and cell motility protein 2 [K18985]
ROCK2 (104315556): rho-associated protein kinase 2 isoform X1 [K17388; EC 2.7.11.39]
MYL2 (104316991): myosin regulatory light chain 2A, cardiac muscle isoform [K10351]
MYL9 (104313563): myosin regulatory light polypeptide 9 [K12755]
MYL10 (104322292): myosin regulatory light chain 2B, cardiac muscle isoform [K12756]
104312675: myosin regulatory light chain 2, smooth muscle minor isoform [K12757]
104310657: myosin regulatory light polypeptide 9-like [K12757]
FHOD1 (104321282): LOW QUALITY PROTEIN: FH1/FH2 domain-containing protein 1-like [K23938]
CDC42 (104316583): cell division control protein 42 homolog isoform X1 [K04393]
RAC1 (104315993): ras-related C3 botulinum toxin substrate 1 [K04392]
NCKAP1 (104320127): nck-associated protein 1 isoform X1 [K05750]
CYFIP2 (104322972): cytoplasmic FMR1-interacting protein 2 [K05749]
WASF3 (104316573): wiskott-Aldrich syndrome protein family member 3 [K06083]
ACTR2 (104311179): actin-related protein 2 [K17260]
ACTR3 (104314118): actin-related protein 3 [K18584]
ACTR3B (104314779): actin-related protein 3B [K18584]
104324415: actin-related protein 2/3 complex subunit 1A-like [K05757]
ARPC1A (104324000): actin-related protein 2/3 complex subunit 1A [K05757]
ARPC2 (104313054): LOW QUALITY PROTEIN: actin-related protein 2/3 complex subunit 2 [K05758]
ARPC3 (104311617): actin-related protein 2/3 complex subunit 3 [K05756]
ARPC5 (104325892): actin-related protein 2/3 complex subunit 5 [K05754]
PAK1 (104322946): serine/threonine-protein kinase PAK 1 [K04409; EC 2.7.11.1]
PAK3 (104320719): serine/threonine-protein kinase PAK 3 isoform X1 [K05733; EC 2.7.11.1]
MYO6 (104315260): unconventional myosin-VI [K10358]
PIK3CA (104314241): LOW QUALITY PROTEIN: phosphatidylinositol 4,5-bisphosphate 3-kinase catalytic subunit alpha isoform [K00922; EC 2.7.1.153]
PIK3CD (104316099): phosphatidylinositol 4,5-bisphosphate 3-kinase catalytic subunit delta isoform isoform X1 [K00922; EC 2.7.1.153]
PIK3CB (104316120): phosphatidylinositol 4,5-bisphosphate 3-kinase catalytic subunit beta isoform [K00922; EC 2.7.1.153]
PIK3CG (104310905): phosphatidylinositol 4,5-bisphosphate 3-kinase catalytic subunit gamma isoform [K21289; EC 2.7.1.153]
PIK3C2A (104313947): phosphatidylinositol 4-phosphate 3-kinase C2 domain-containing subunit alpha isoform X1 [K00923; EC 2.7.1.154]
PIK3C2G (104321921): phosphatidylinositol 4-phosphate 3-kinase C2 domain-containing subunit gamma [K00923; EC 2.7.1.154]
CYTH1 (104321349): cytohesin-1-like [K18441]
CYTH4 (104322692): cytohesin-4 [K18441]
CYTH3 (104318535): cytohesin-3 isoform X1 [K18441]
ARF6 (104321275): ADP-ribosylation factor 6 [K07941]
ARF1 (104326006): ADP-ribosylation factor 1 [K07937]
SNX9 (104310694): sorting nexin-9 [K17923]
DNM2 (104315506): LOW QUALITY PROTEIN: dynamin-2-like [K23484; EC 3.6.5.5]
TIRAP (104315240): toll/interleukin-1 receptor domain-containing adapter protein [K05403]
MYD88 (104312103): myeloid differentiation primary response protein MyD88 [K04729]
TLR4 (104315685): toll-like receptor 4 [K10160]
LY96 (104311697): lymphocyte antigen 96 [K05400]
TLR5 (104324384): toll-like receptor 5 [K10168]
IRAK4 (104317714): interleukin-1 receptor-associated kinase 4 [K04733; EC 2.7.11.1]
TRAF6 (104316940): TNF receptor-associated factor 6 [K03175; EC 2.3.2.27]
TAB1 (104311261): TGF-beta-activated kinase 1 and MAP3K7-binding protein 1 [K04403]
TAB2 (104325173): TGF-beta-activated kinase 1 and MAP3K7-binding protein 2 [K04404]
TAB3 (104313338): TGF-beta-activated kinase 1 and MAP3K7-binding protein 3 isoform X1 [K12793]
CHUK (104315548): inhibitor of nuclear factor kappa-B kinase subunit alpha isoform X1 [K04467; EC 2.7.11.10]
IKBKB (104315998): inhibitor of nuclear factor kappa-B kinase subunit beta [K07209; EC 2.7.11.10]
NFKBIA (104323625): NF-kappa-B inhibitor alpha [K04734]
NFKB1 (104318563): nuclear factor NF-kappa-B p105 subunit [K02580]
NOD1 (104316092): nucleotide-binding oligomerization domain-containing protein 1 isoform X1 [K08727]
104324659: heat shock protein HSP 90-beta isoform X1 [K04079]
HSP90AA1 (104318183): heat shock protein HSP 90-alpha [K04079]
HSP90B1 (104318146): endoplasmin [K09487]
104312500: LOW QUALITY PROTEIN: receptor-interacting serine/threonine-protein kinase 2-like [K08846; EC 2.7.11.1]
RIPK2 (104320409): receptor-interacting serine/threonine-protein kinase 2 isoform X1 [K08846; EC 2.7.11.1]
CSE1L (104310805): exportin-2 [K18423]
KPNA1 (104315664): importin subunit alpha-5 [K23940]
KPNA3 (104315865): importin subunit alpha-4 [K23583]
KPNA4 (104321457): importin subunit alpha-3 [K23583]
HRAS (104317684): GTPase HRas [K02833]
RAF1 (104321152): RAF proto-oncogene serine/threonine-protein kinase isoform X1 [K04366; EC 2.7.11.1]
MAP2K1 (104322861): dual specificity mitogen-activated protein kinase kinase 1 [K04368; EC 2.7.12.2]
MAP2K2 (104318307): dual specificity mitogen-activated protein kinase kinase 2 [K04369; EC 2.7.12.2]
MAPK1 (104319172): LOW QUALITY PROTEIN: mitogen-activated protein kinase 1-like [K04371; EC 2.7.11.24]
MAP2K3 (104323060): dual specificity mitogen-activated protein kinase kinase 3 [K04432; EC 2.7.12.2]
MAP2K6 (104324566): dual specificity mitogen-activated protein kinase kinase 6 [K04433; EC 2.7.12.2]
MAPK11 (104314092): mitogen-activated protein kinase 11-like [K04441; EC 2.7.11.24]
MAPK12 (104317180): mitogen-activated protein kinase 12-like [K04441; EC 2.7.11.24]
MAPK14 (104323607): mitogen-activated protein kinase 14 [K04441; EC 2.7.11.24]
MAPK13 (104323608): mitogen-activated protein kinase 13 [K04441; EC 2.7.11.24]
MAP2K4 (104314879): dual specificity mitogen-activated protein kinase kinase 4 [K04430; EC 2.7.12.2]
MAPK10 (104324418): mitogen-activated protein kinase 10-like [K04440; EC 2.7.11.24]
MAPK8 (104317444): mitogen-activated protein kinase 8 isoform X1 [K04440; EC 2.7.11.24]
MAPK9 (104317803): mitogen-activated protein kinase 9 isoform X1 [K04440; EC 2.7.11.24]
JUN (104312836): transcription factor AP-1 [K04448]
104319689: interleukin-1 receptor antagonist protein-like [K04519]
IL6 (104319966): interleukin-6 [K05405]
104319271: interleukin-8 [K10030]
104319272: interleukin-8-like [K10030]
104324955: interleukin-8-like [K10030]
104324136: interleukin-8-like [K10030]
CTNNB1 (104320149): catenin beta-1 [K02105]
TCF7L2 (104324218): transcription factor 7-like 2 [K04491]
LEF1 (104314291): lymphoid enhancer-binding factor 1 [K04492]
FBXO22 (104311454): F-box only protein 22 [K10302]
SKP1 (104324276): S-phase kinase-associated protein 1 [K03094]
TNFRSF1A (104319623): tumor necrosis factor receptor superfamily member 1A-like [K03158]
TRAF2 (104317841): TNF receptor-associated factor 2 [K03173; EC 2.3.2.27]
TRADD (104311901): tumor necrosis factor receptor type 1-associated DEATH domain protein [K03171]
BIRC2 (104325606): baculoviral IAP repeat-containing protein 2 [K16060]
RIPK1 (104324445): receptor-interacting serine/threonine-protein kinase 1 isoform X1 [K02861; EC 2.7.11.1]
GAPDH (104320813): glyceraldehyde-3-phosphate dehydrogenase [K00134; EC 1.2.1.12]
TNFSF10 (104318504): LOW QUALITY PROTEIN: tumor necrosis factor ligand superfamily member 10 [K04721]
FADD (104324374): FAS-associated death domain protein isoform X1 [K02373]
CASP8 (104319289): caspase-8-like [K04398; EC 3.4.22.61]
104322668: caspase-8-like [K04398; EC 3.4.22.61]
BAK1 (104312285): bcl-2 homologous antagonist/killer isoform X1 [K14021]
104311940: LOW QUALITY PROTEIN: cytochrome c, somatic-like [K08738]
CYCS (104312454): cytochrome c [K08738]
CASP3 (104321147): caspase-3 [K02187; EC 3.4.22.56]
104320796: caspase-3-like [K04397; EC 3.4.22.60]
CASP7 (104322051): caspase-7 [K04397; EC 3.4.22.60]
RHOH (104321323): rho-related GTP-binding protein RhoH [K07873]
AKT1 (104310858): RAC-alpha serine/threonine-protein kinase [K04456; EC 2.7.11.1]
AKT3 (104317107): RAC-gamma serine/threonine-protein kinase [K04456; EC 2.7.11.1]
104323731: LOW QUALITY PROTEIN: RAC-beta serine/threonine-protein kinase-like [K04456; EC 2.7.11.1]
MLKL (104320718): mixed lineage kinase domain-like protein [K08849; EC 2.7.11.1]
TXN (104312652): thioredoxin [K03671]
TXN2 (104324067): thioredoxin, mitochondrial [K03671]
104319279: caspase-1-like [K01370; EC 3.4.22.36]
IL18 (104311772): interleukin-18 isoform X1 [K05482]

This pathway is Salmonella infection - Haliaeetus albicilla (white-tailed eagle).
KEGG pathway hald05132
Class: Human Diseases > Infectious disease: bacterial

Salmonella infection usually presents as a self-limiting gastroenteritis or the more severe typhoid fever and bacteremia. The common disease-causing Salmonella species in human is a single species, Salmonella enterica, which has numerous serovars. Following intestinal colonization Salmonella inject effector proteins into the host cells using a type III secretion system (T3SS), T3SS1. Then a small group of effector proteins induce rearrangement of the actin cytoskeleton resulting in membrane ruffles and rapid internalization of the bacteria.The T3SS2 is responsible for translocating effector proteins that direct Salmonella-containing vacuole (SCV) maturation. The majority of the bacteria are known to survive and replicate in SCV.
